# Sulfur metabolism - Mirounga leonina (Southern elephant seal)
KEGG pathway mlx00920
Organism: Mirounga leonina (Southern elephant seal) (Eukaryotes > Animals > Mammals > Carnivora)
Projected from a reference pathway through KEGG orthologs, so not all of it need apply to this organism.
Class: Metabolism > Energy metabolism

Sulfur is an essential element for life and the metabolism of organic sulfur compounds plays an important role in the global sulfur cycle. Sulfur occurs in various oxidation states ranging from +6 in sulfate to -2 in sulfide (H2S). Sulfate reduction can occur in both an energy consuming assimilatory pathway and an energy producing dissimilatory pathway. The assimilatory pathway, which is found in a wide range of organisms, produces reduced sulfur compounds for the biosynthesis of S-containing amino acids and does not lead to direct excretion of sulfide. In the dissimilatory pathway, which is restricted to obligatory anaerobic bacterial and archaeal lineages, sulfate (or sulfur) is the terminal electron acceptor of the respiratory chain producing large quantities of inorganic sulfide. Both pathways start from the activation of sulfate by reaction with ATP to form adenylyl sulfate (APS). In the assimilatory pathway APS is converted to 3'-phosphoadenylyl sulfate (PAPS) and then reduced to sulfite, and sulfite is further reduced to sulfide by the assimilatory sulfite reductase. In the dissimilatory pathway APS is directly reduced to sulfite, and sulfite is further reduced to sulfide by the dissimilatory sulfite reductase. The capacity for oxidation of sulfur is quite widespread among bacteria and archaea, comprising phototrophs and chemolithoautotrophs. The SOX (sulfur-oxidation) system is a well-known sulfur oxidation pathway and is found in both photosynthetic and non-photosynthetic sulfur-oxidizing bacteria. Green sulfur bacteria and purple sulfur bacteria carry out anoxygenic photosynthesis with reduced sulfur compounds such as sulfide and elemental sulfur, as well as thiosulfate (in some species with the SOX system), as the electron donor for photoautotrophic growth. In some chemolithoautotrophic sulfur oxidizers (such as Thiobacillus denitrificans), it has been suggested that dissimilatory sulfur reduction enzymes operate in the reverse direction, forming a sulfur oxidation pathway from sulfite to APS and then to sulfate.

Reactions:
- Sulfate <=> Adenylyl sulfate. ATP + Sulfate <=> Diphosphate + Adenylyl sulfate (R00529, EC 2.7.7.4). Catalysed by 3'-phosphoadenosine 5'-phosphosulfate synthase: PAPSS2 (118012966), PAPSS1 (118027075).
- Adenylyl sulfate => 3'-Phosphoadenylyl sulfate. ATP + Adenylyl sulfate <=> ADP + 3'-Phosphoadenylyl sulfate (R00509, EC 2.7.1.25). Catalysed by 3'-phosphoadenosine 5'-phosphosulfate synthase: PAPSS2, PAPSS1.
- 3'-Phosphoadenylyl sulfate => Adenylyl sulfate. 3'-Phosphoadenylyl sulfate + H2O <=> Adenylyl sulfate + Orthophosphate (R00508, EC 3.1.3.7). Catalysed by 3'(2'), 5'-bisphosphate nucleotidase: BPNT1 (118014080); Golgi-resident PAP phosphatase: BPNT2 (118014840).
- Sulfite => Sulfate. Sulfite + Oxygen + H2O <=> Sulfate + Hydrogen peroxide (R00533, EC 1.8.3.1). Catalysed by sulfite oxidase: SUOX (118008732).
- Hydrogen sulfide => S-Sulfanylglutathione. Hydrogen sulfide + Glutathione + Quinone <=> S-Sulfanylglutathione + Hydroquinone (R11929, EC 1.8.5.8). Catalysed by eukaryotic sulfide quinone oxidoreductase: SQOR (118003465).
- S-Sulfanylglutathione => Sulfite. S-Sulfanylglutathione + Oxygen + H2O <=> Glutathione + Sulfite (R08678, EC 1.13.11.18). Catalysed by sulfur dioxygenase: ETHE1 (117998082).
- Methanethiol => Hydrogen sulfide. Methanethiol + Oxygen + H2O <=> Hydrogen sulfide + Formaldehyde + Hydrogen peroxide (R01851, EC 1.8.3.4). Catalysed by methanethiol oxidase: SELENBP1 (118000343).
- Thiosulfate => Sulfite. Thiosulfate + Cyanide ion <=> Sulfite + Thiocyanate (R01931, EC 2.8.1.1). Catalysed by thiosulfate/3-mercaptopyruvate sulfurtransferase: MPST (117998723), TST (117998725).

Compounds on the reference map, across all species:
Acetate; Succinate; 3'-Phosphoadenylyl sulfate; Adenosine 3',5'-bisphosphate; Sulfate; L-Serine; L-Methionine; Acetaldehyde; Sulfur; Sulfite; L-Cysteine; L-Homocysteine; Propanoate; Adenylyl sulfate; Taurine; L-Homoserine; Hydrogen sulfide; Thiosulfate; Methanethiol; Acrylic acid; Dimethyl sulfide; Propenoyl-CoA; O-Acetyl-L-serine; 3-Hydroxypropanoate; O-Succinyl-L-homoserine; 4-Methylthio-2-oxobutanoic acid; Trithionate; Tetrathionate; S-Methyl-L-methionine; 2-(Methylthio)ethanesulfonate; S,S-Dimethyl-beta-propiothetin; 3-(Methylthio)propanoate; Dimethyl sulfone; Dimethyl sulfoxide; Methanesulfonic acid; Alkanesulfonate; S-Sulfanylglutathione; Polysulfide; 3-(Methylthio)propanoyl-CoA; 3-(Methylthio)acryloyl-CoA; (2R)-2-Hydroxy-4-(methylsulfanyl)butanoate; (2R)-4-(Dimethylsulfaniumyl)-2-hydroxybutanoate; Protein-trisulfide; 3-Aminopropyl(dimethyl)sulfanium; 3-Dimethylsulfoniopropionaldehyde

Related pathways:
- Glycine, serine and threonine metabolism; Cysteine and methionine metabolism; Propanoate metabolism
